Organism: Phreatobacter cathodiphilus S-12, genome GCF_003008515.1 (Alphaproteobacteria); 10 of 12 orthologous groups of one pathway present.

- CpaA, Flp/Tad pilus assembly peptidase CpaA/TadV (COG4960): C6569_RS19410 (WP_106750416.1, 168 aa)
- CpaB, Flp/Tad pilus assembly protein CpaB/RcpC (COG3745): C6569_RS19415 (WP_245898162.1, 282 aa)
- CpaC, Flp/Tad pilus assembly secretin CpaC/RcpA (COG4964): C6569_RS19390 (WP_245898161.1, 184 aa), C6569_RS19420 (WP_181313819.1, 497 aa)
- CpaE, Flp/Tad pilus assembly ATPase CpaE/TadZ, contains N-terminal REC/TadZ_N domain (COG4963): C6569_RS19430 (WP_106750419.1, 421 aa)
- CpaF, Flp/Tad pilus assembly ATPase CpaF/TadA (COG4962): C6569_RS19435 (WP_106750420.1, 491 aa)
- Flp, Flp/Tad pilus pilin protein Flp (COG3847): C6569_RS19395 (WP_106750413.1, 54 aa), C6569_RS19400 (WP_106750414.1, 54 aa), C6569_RS19940 (WP_106750506.1, 55 aa)
- TadB, Flp/Tad pilus assembly platform protein TadB (COG4965): C6569_RS19440 (WP_106750421.1, 326 aa)
- TadC, Flp/Tad pilus assembly platform protein TadC (COG2064): C6569_RS19445 (WP_106750422.1, 324 aa)
- TadD, Flp/Tad pilus assembly pilotin TadD, contains TPR repeats (COG5010): C6569_RS20815 (WP_106750659.1, 282 aa)
- TadE, Flp/Tad pilus assembly protein TadE/TadG (TadG includes C-terminal von Willebrand factor A (vWFA) domain) (COG4961): C6569_RS10380 (WP_106748776.1, 439 aa), C6569_RS19380 (WP_106750412.1, 202 aa), C6569_RS19385 (WP_245898160.1, 179 aa)
Not found in this genome: RcpB (COG6008), TadF (COG6007)

Pathway or system: Flp/Tad pili.
